L-lysine biosynthesis via DAP pathway in Mahella australiensis 50-1 BON

Class: Amino-acid biosynthesis. Proteins placed by automatic annotation (unreviewed entries).

Sub-pathway: (S)-tetrahydrodipicolinate from L-aspartate
Step 1 of 4: aspartate kinase (EC 2.7.2.4). Genes: Mahau_0706 (F4A0M8)
  L-aspartate + ATP = 4-phospho-L-aspartate + ADP [RHEA:23776]
Step 2 of 4: aspartate-semialdehyde dehydrogenase (EC 1.2.1.11). Genes: asd (Mahau_0735, F4A132)
  L-aspartate 4-semialdehyde + phosphate + NADP(+) = 4-phospho-L-aspartate + NADPH + H(+) [RHEA:24284]
Step 3 of 4: 4-hydroxy-tetrahydrodipicolinate synthase (EC 4.3.3.7). Genes: dapA (Mahau_0734, F4A131)
  L-aspartate 4-semialdehyde + pyruvate = (2S,4S)-4-hydroxy-2,3,4,5-tetrahydrodipicolinate + H2O + H(+) [RHEA:34171]
Step 4 of 4: 4-hydroxy-tetrahydrodipicolinate reductase (EC 1.17.1.8). Genes: dapB (Mahau_1711, F4A058), dapB (Mahau_0733, F4A130)
  (S)-2,3,4,5-tetrahydrodipicolinate + NAD(+) + H2O = (2S,4S)-4-hydroxy-2,3,4,5-tetrahydrodipicolinate + NADH + H(+) [RHEA:35323]
  (S)-2,3,4,5-tetrahydrodipicolinate + NADP(+) + H2O = (2S,4S)-4-hydroxy-2,3,4,5-tetrahydrodipicolinate + NADPH + H(+) [RHEA:35331]

Sub-pathway: DL-2,6-diaminopimelate from LL-2,6-diaminopimelate
Step 1 of 1: diaminopimelate epimerase (EC 5.1.1.7). Genes: dapF (Mahau_0362, F3ZXS1)
  (2S,6S)-2,6-diaminopimelate = meso-2,6-diaminopimelate [RHEA:15393]

Sub-pathway: L-lysine from DL-2,6-diaminopimelate
Step 1 of 1: diaminopimelate decarboxylase (EC 4.1.1.20). Genes: lysA (Mahau_1449, F3ZXX1)
  meso-2,6-diaminopimelate + H(+) = L-lysine + CO2 [RHEA:15101]
